Molybdopterin biosynthesis in Rufibacter latericius

Class: Cofactor biosynthesis. Proteins placed by automatic annotation (unreviewed entries).

Member: molybdopterin molybdotransferase (EC 2.10.1.1). Genes: EFB08_04875 (A0A3M9MYN3)
  adenylyl-molybdopterin + molybdate = Mo-molybdopterin + AMP + H(+) [RHEA:35047]
Member: GTP 3',8-cyclase (EC 4.1.99.22). Genes: moaA (EFB08_04900, A0A3M9MYG9)
  GTP + AH2 + S-adenosyl-L-methionine = (8S)-3',8-cyclo-7,8-dihydroguanosine 5'-triphosphate + 5'-deoxyadenosine + L-methionine + A + H(+) [RHEA:49576]
Member: cyclic pyranopterin monophosphate synthase (EC 4.6.1.17). Genes: moaC (EFB08_04895, A0A3M9MYN0)
  (8S)-3',8-cyclo-7,8-dihydroguanosine 5'-triphosphate = cyclic pyranopterin phosphate + diphosphate [RHEA:49580]
